Organism: Stenotrophomonas beteli. Proteins placed by automatic annotation (unreviewed entries).

Member: glycerol-3-phosphate dehydrogenase [NAD(P)(+)] (EC 1.1.1.94); glycerol-3-phosphate dehydrogenase (NAD(+)) (EC 1.1.1.8). Genes: gpsA (ARC23_18930, A0A0R0B2U7)
  sn-glycerol 3-phosphate + NAD(+) = dihydroxyacetone phosphate + NADH + H(+) [RHEA:11092]
  sn-glycerol 3-phosphate + NADP(+) = dihydroxyacetone phosphate + NADPH + H(+) [RHEA:11096]

Pathway: glycerophospholipid metabolism (membrane lipid metabolism) in Stenotrophomonas beteli.
